UMP biosynthesis via de novo pathway in Sphingomonas oleivorans

Class: Pyrimidine metabolism. Proteins placed by automatic annotation (unreviewed entries).

Sub-pathway: (S)-dihydroorotate from bicarbonate
Step 1 of 3: carbamoyl-phosphate synthase (glutamine-hydrolyzing) (EC 6.3.5.5); glutaminase (EC 3.5.1.2). Genes: carA (CLG96_13850, A0A2T5FX38)
  hydrogencarbonate + L-glutamine + 2 ATP + H2O = carbamoyl phosphate + L-glutamate + 2 ADP + phosphate + 2 H(+) [RHEA:18633]
  L-glutamine + H2O = L-glutamate + NH4(+) [RHEA:15889]
Step 1 of 3: carbamoyl-phosphate synthase (glutamine-hydrolyzing) (EC 6.3.5.5); carbamoyl-phosphate synthase (ammonia) (EC 6.3.4.16). Genes: carB (CLG96_13855, A0A2T5FWP6)
  hydrogencarbonate + L-glutamine + 2 ATP + H2O = carbamoyl phosphate + L-glutamate + 2 ADP + phosphate + 2 H(+) [RHEA:18633]
  hydrogencarbonate + NH4(+) + 2 ATP = carbamoyl phosphate + 2 ADP + phosphate + 2 H(+) [RHEA:18029]
Step 2 of 3: aspartate carbamoyltransferase (EC 2.1.3.2). Genes: pyrB (CLG96_13285, A0A2T5FWF7)
  carbamoyl phosphate + L-aspartate = N-carbamoyl-L-aspartate + phosphate + H(+) [RHEA:20013]

Sub-pathway: orotate from (S)-dihydroorotate (quinone route)
Step 1 of 1: dihydroorotate dehydrogenase (quinone) (EC 1.3.5.2). Genes: pyrD (CLG96_10285, A0A2T5FXC4)
  (S)-dihydroorotate + a quinone = orotate + a quinol [RHEA:30187]

Sub-pathway: UMP from orotate
Step 1 of 2: orotate phosphoribosyltransferase (EC 2.4.2.10). Genes: pyrE (CLG96_10445, A0A2T5FXX6)
  orotidine 5'-phosphate + diphosphate = orotate + 5-phospho-alpha-D-ribose 1-diphosphate [RHEA:10380]
Step 2 of 2: orotidine-5'-phosphate decarboxylase (EC 4.1.1.23). Genes: pyrF (CLG96_14985, A0A2T5FUU0)
  orotidine 5'-phosphate + H(+) = UMP + CO2 [RHEA:11596]
